# Folate biosynthesis - Paraburkholderia aromaticivorans
KEGG pathway parb00790
Organism: Paraburkholderia aromaticivorans (Prokaryotes > Bacteria > Betaproteobacteria > Paraburkholderia)
Genes are placed on KEGG's reference pathway by orthology. The organism may not use every step.
Class: Metabolism > Metabolism of cofactors and vitamins

[Tetrahydrofolate biosynthesis, GTP => THF (module M00126, complete in this genome)]
1. GTP => Formamidopyrimidine nucleoside triphosphate. GTP + H2O <=> Formamidopyrimidine nucleoside triphosphate (R00428, EC 3.5.4.16). Catalysed by GTP cyclohydrolase IA: folE (CJU94_26225); GTP cyclohydrolase IB: CJU94_29540.
2. Formamidopyrimidine nucleoside triphosphate => 2,5-Diaminopyrimidine nucleoside triphosphate. Formamidopyrimidine nucleoside triphosphate + H2O <=> 2,5-Diaminopyrimidine nucleoside triphosphate + Formate (R05046, EC 3.5.4.16). Catalysed by GTP cyclohydrolase IA: folE; GTP cyclohydrolase IB: CJU94_29540.
3. 2,5-Diaminopyrimidine nucleoside triphosphate <=> 2,5-Diamino-6-(5'-triphosphoryl-3',4'-trihydroxy-2'-oxopentyl)-amino-4-oxopyrimidine (R05048, EC 3.5.4.16). Catalysed by GTP cyclohydrolase IA: folE; GTP cyclohydrolase IB: CJU94_29540.
4. 2,5-Diamino-6-(5'-triphosphoryl-3',4'-trihydroxy-2'-oxopentyl)-amino-4-oxopyrimidine => 7,8-Dihydroneopterin 3'-triphosphate. 7,8-Dihydroneopterin 3'-triphosphate + H2O <=> 2,5-Diamino-6-(5'-triphosphoryl-3',4'-trihydroxy-2'-oxopentyl)-amino-4-oxopyrimidine (R04639, EC 3.5.4.16). Catalysed by GTP cyclohydrolase IA: folE; GTP cyclohydrolase IB: CJU94_29540.
5. 7,8-Dihydroneopterin 3'-triphosphate => Dihydroneopterin phosphate. 7,8-Dihydroneopterin 3'-triphosphate + H2O <=> Dihydroneopterin phosphate + Diphosphate (R04638, EC 3.6.1.67). Catalysed by dihydroneopterin triphosphate diphosphatase: CJU94_02975.
6. Dihydroneopterin phosphate => 7,8-Dihydroneopterin. Reaction R04621. No gene is listed for this step.
7. 7,8-Dihydroneopterin => 6-(Hydroxymethyl)-7,8-dihydropterin. 7,8-Dihydroneopterin <=> Glycolaldehyde + 6-(Hydroxymethyl)-7,8-dihydropterin (R03504, EC 4.1.2.25). Catalysed by 7,8-dihydroneopterin aldolase/epimerase/oxygenase: CJU94_31170, CJU94_06390.
8. 6-(Hydroxymethyl)-7,8-dihydropterin => 6-Hydroxymethyl-7,8-dihydropterin diphosphate. ATP + 6-(Hydroxymethyl)-7,8-dihydropterin <=> AMP + 6-Hydroxymethyl-7,8-dihydropterin diphosphate (R03503, EC 2.7.6.3). Catalysed by 2-amino-4-hydroxy-6-hydroxymethyldihydropteridine diphosphokinase: folK (CJU94_02530).
9. From the product of step 7: 6-(Hydroxymethyl)-7,8-dihydropterin => Dihydropteroate. 6-(Hydroxymethyl)-7,8-dihydropterin + 4-Aminobenzoate <=> Dihydropteroate + H2O (R03066, EC 2.5.1.15). Catalysed by dihydropteroate synthase: folP (CJU94_10655).
10. From the product of step 8: 6-Hydroxymethyl-7,8-dihydropterin diphosphate => Dihydropteroate. 6-Hydroxymethyl-7,8-dihydropterin diphosphate + 4-Aminobenzoate <=> Diphosphate + Dihydropteroate (R03067, EC 2.5.1.15). Catalysed by dihydropteroate synthase: folP.
11. Dihydropteroate => Dihydrofolate. ATP + Dihydropteroate + L-Glutamate <=> ADP + Orthophosphate + Dihydrofolate (R02237, EC 6.3.2.12, 6.3.2.17). Catalysed by dihydrofolate synthase / folylpolyglutamate synthase: CJU94_29270.
12. Dihydrofolate <=> Tetrahydrofolate. Tetrahydrofolate + NAD+ <=> Dihydrofolate + NADH + H+ (R00936, EC 1.5.1.3). Catalysed by dihydrofolate reductase: CJU94_10115. Alternatively: Tetrahydrofolate + NADP+ <=> Dihydrofolate + NADPH + H+ (R00939, EC 1.5.1.3). Catalysed by dihydrofolate reductase: CJU94_10115.

[PreQ1 biosynthesis, GTP => 7-Aminomethyl-7-deazaguanine (module M00988, complete in this genome)]
1. GTP => Formamidopyrimidine nucleoside triphosphate. Reaction R00428 (folE, CJU94_29540), as in step 1 of module M00126.
2. Formamidopyrimidine nucleoside triphosphate => 2,5-Diaminopyrimidine nucleoside triphosphate. Reaction R05046 (folE, CJU94_29540), as in step 2 of module M00126.
3. 2,5-Diaminopyrimidine nucleoside triphosphate => 2,5-Diamino-6-(5'-triphosphoryl-3',4'-trihydroxy-2'-oxopentyl)-amino-4-oxopyrimidine. Reaction R05048 (folE, CJU94_29540), as in step 3 of module M00126.
4. 2,5-Diamino-6-(5'-triphosphoryl-3',4'-trihydroxy-2'-oxopentyl)-amino-4-oxopyrimidine => 7,8-Dihydroneopterin 3'-triphosphate. Reaction R04639 (folE, CJU94_29540), as in step 4 of module M00126.
5. 7,8-Dihydroneopterin 3'-triphosphate => 6-Carboxy-5,6,7,8-tetrahydropterin. 7,8-Dihydroneopterin 3'-triphosphate + H2O <=> 6-Carboxy-5,6,7,8-tetrahydropterin + Acetaldehyde + Triphosphate (R09959, EC 4.1.2.50). Catalysed by 6-pyruvoyltetrahydropterin/6-carboxytetrahydropterin synthase: queD (CJU94_04920).
6. 6-Carboxy-5,6,7,8-tetrahydropterin => 7-Carboxy-7-carbaguanine. 6-Carboxy-5,6,7,8-tetrahydropterin <=> 7-Carboxy-7-carbaguanine + Ammonia (R10002, EC 4.3.99.3). Catalysed by 7-carboxy-7-deazaguanine synthase: queE (CJU94_04925).
7. 7-Carboxy-7-carbaguanine => 7-Cyano-7-carbaguanine. 2 ATP + Ammonia + 7-Carboxy-7-carbaguanine <=> 2 AMP + 2 Diphosphate + 7-Cyano-7-carbaguanine (R09978, EC 6.3.4.20). Catalysed by 7-cyano-7-deazaguanine synthase: queC (CJU94_04930).
8. 7-Cyano-7-carbaguanine => 7-Aminomethyl-7-carbaguanine. 7-Aminomethyl-7-carbaguanine + 2 NADP+ <=> 7-Cyano-7-carbaguanine + 2 NADPH + 2 H+ (R07605, EC 1.7.1.13). Catalysed by 7-cyano-7-deazaguanine reductase: CJU94_03050.

[Molybdenum cofactor biosynthesis, GTP => molybdenum cofactor (module M00880, complete in this genome)]
1. GTP => (8S)-3',8-Cyclo-7,8-dihydroguanosine 5'-triphosphate. GTP + S-Adenosyl-L-methionine + Reduced acceptor <=> (8S)-3',8-Cyclo-7,8-dihydroguanosine 5'-triphosphate + 5'-Deoxyadenosine + L-Methionine + Acceptor (R09394, EC 4.1.99.22). Catalysed by GTP 3',8-cyclase: moaA (CJU94_00395), moaA (CJU94_10320).
2. (8S)-3',8-Cyclo-7,8-dihydroguanosine 5'-triphosphate => Precursor Z. (8S)-3',8-Cyclo-7,8-dihydroguanosine 5'-triphosphate + H2O <=> Precursor Z + Diphosphate (R11372, EC 4.6.1.17). Catalysed by cyclic pyranopterin monophosphate synthase: moaC (CJU94_08530).
3. Precursor Z => Molybdopterin. Precursor Z + 2 Thiocarboxy-[sulfur-carrier protein] <=> Molybdopterin + 2 Sulfur-carrier protein (R09395, EC 2.8.1.12). Catalysed by molybdopterin synthase catalytic subunit: CJU94_16115.
4. Molybdopterin => Adenylated molybdopterin. ATP + Molybdopterin <=> Diphosphate + Adenylated molybdopterin (R09726, EC 2.7.7.75). Catalysed by molybdopterin adenylyltransferase: CJU94_10100.
5. Adenylated molybdopterin => Molybdoenzyme molybdenum cofactor. Adenylated molybdopterin + Molybdate <=> Molybdoenzyme molybdenum cofactor + AMP + H2O (R09735, EC 2.10.1.1). Catalysed by molybdopterin molybdotransferase: CJU94_16125, CJU94_10310.

[Further reactions]
* GTP => 2,5-Diamino-6-(5-phospho-D-ribosylamino)pyrimidin-4(3H)-one. GTP + 4 H2O <=> Formate + 2,5-Diamino-6-(5-phospho-D-ribosylamino)pyrimidin-4(3H)-one + 2 Orthophosphate (R00425, EC 3.5.4.25). Catalysed by GTP cyclohydrolase II: ribA (CJU94_21170); 3,4-dihydroxy 2-butanone 4-phosphate synthase / GTP cyclohydrolase II: ribB (CJU94_09450).
* 7,8-Dihydroneopterin 3'-triphosphate => 6-Pyruvoyltetrahydropterin. 7,8-Dihydroneopterin 3'-triphosphate <=> 6-Pyruvoyltetrahydropterin + Triphosphate (R04286, EC 4.2.3.12). Catalysed by 6-pyruvoyltetrahydropterin/6-carboxytetrahydropterin synthase: queD.
* 7,8-Dihydroneopterin => 7,8-Dihydroxanthopterin. 7,8-Dihydroneopterin + Oxygen <=> 7,8-Dihydroxanthopterin + Formate + Glycolaldehyde (R11037, EC 1.13.11.81). Catalysed by 7,8-dihydroneopterin aldolase/epimerase/oxygenase: CJU94_31170, CJU94_06390.
* 7,8-Dihydroneopterin <=> 7,8-Dihydromonapterin (R11073, EC 5.1.99.8). Catalysed by 7,8-dihydroneopterin aldolase/epimerase/oxygenase: CJU94_31170, CJU94_06390.
* 4-(beta-D-Ribofuranosyl)aniline 5'-phosphate + 6-Hydroxymethyl-7,8-dihydropterin diphosphate => N-[(7,8-Dihydropterin-6-yl)methyl]-4-(beta-D-ribofuranosyl)aniline 5'-phosphate. 6-Hydroxymethyl-7,8-dihydropterin diphosphate + 4-(beta-D-Ribofuranosyl)aniline 5'-phosphate <=> N-[(7,8-Dihydropterin-6-yl)methyl]-4-(beta-D-ribofuranosyl)aniline 5'-phosphate + Diphosphate (R10339, EC 2.5.1.105). Catalysed by 7,8-dihydropterin-6-yl-methyl-4-(beta-D-ribofuranosyl)aminobenzene 5'-phosphate synthase: CJU94_33720.
* Dihydrofolate <=> Folate. Dihydrofolate + NAD+ <=> Folate + NADH + H+ (R02235, EC 1.5.1.3). Catalysed by dihydrofolate reductase: CJU94_10115.
* Folate => Tetrahydrofolate. Tetrahydrofolate + 2 NAD+ <=> Folate + 2 NADH + 2 H+ (R00937, EC 1.5.1.3). Catalysed by dihydrofolate reductase: CJU94_10115.
* Tetrahydrofolate <=> THF-L-glutamate. ATP + Tetrahydrofolate + L-Glutamate <=> ADP + Orthophosphate + THF-L-glutamate (R00942, EC 6.3.2.17). Catalysed by dihydrofolate synthase / folylpolyglutamate synthase: CJU94_29270.
* Folate => Tetrahydrofolate. Tetrahydrofolate + 2 NADP+ <=> Folate + 2 NADPH + 2 H+ (R00940, EC 1.5.1.3). Catalysed by dihydrofolate reductase: CJU94_10115.
* Dihydrofolate <=> Folate. Dihydrofolate + NADP+ <=> Folate + NADPH + H+ (R02236, EC 1.5.1.3). Catalysed by dihydrofolate reductase: CJU94_10115.
* Tetrahydrobiopterin => 4a-Hydroxytetrahydrobiopterin. L-Phenylalanine + Tetrahydrobiopterin + Oxygen <=> L-Tyrosine + 4a-Hydroxytetrahydrobiopterin (R07211, EC 1.14.16.1). Catalysed by phenylalanine-4-hydroxylase: CJU94_05585.
* 4a-Hydroxytetrahydrobiopterin => Dihydrobiopterin. 4a-Hydroxytetrahydrobiopterin <=> Dihydrobiopterin + H2O (R04734, EC 4.2.1.96). Catalysed by 4a-hydroxytetrahydrobiopterin dehydratase: CJU94_31215, CJU94_05580.
* 7,8-Dihydrobiopterin => Tetrahydrobiopterin. Tetrahydrobiopterin + NADP+ <=> 7,8-Dihydrobiopterin + NADPH + H+ (R11765, EC 1.5.1.3). Catalysed by dihydrofolate reductase: CJU94_10115.
* Molybdoenzyme molybdenum cofactor => Guanylyl molybdenum cofactor. Molybdoenzyme molybdenum cofactor + GTP <=> Guanylyl molybdenum cofactor + Diphosphate (R11581, EC 2.7.7.77). Catalysed by molybdenum cofactor guanylyltransferase: CJU94_10315.
* Molybdoenzyme molybdenum cofactor => Cytidylyl molybdenum cofactor. Molybdoenzyme molybdenum cofactor + CTP <=> Cytidylyl molybdenum cofactor + Diphosphate (R11582, EC 2.7.7.76). Catalysed by molybdenum cofactor cytidylyltransferase: CJU94_32445, CJU94_37760.
* Chorismate => 4-Amino-4-deoxychorismate. Chorismate + L-Glutamine <=> 4-Amino-4-deoxychorismate + L-Glutamate (R01716, EC 2.6.1.85). Catalysed by para-aminobenzoate synthetase / 4-amino-4-deoxychorismate lyase: pabB (CJU94_02545).
* 4-Amino-4-deoxychorismate => 4-Aminobenzoate. 4-Amino-4-deoxychorismate <=> 4-Aminobenzoate + Pyruvate (R05553, EC 4.1.3.38). Catalysed by para-aminobenzoate synthetase / 4-amino-4-deoxychorismate lyase: pabB.
* THF-polyglutamate <=> THF-polyglutamate. ATP + THF-polyglutamate(n) + L-Glutamate <=> ADP + Orthophosphate + THF-polyglutamate(n+1) (R04241, EC 6.3.2.17). Catalysed by dihydrofolate synthase / folylpolyglutamate synthase: CJU94_29270.

[Modules complete in this genome]
* Tetrahydrofolate biosynthesis, GTP => THF (M00126)
* Molybdenum cofactor biosynthesis, GTP => molybdenum cofactor (M00880)
* PreQ1 biosynthesis, GTP => 7-Aminomethyl-7-deazaguanine (M00988)
